Pentose phosphate pathway in Micromonospora siamensis DSM 45097
Subsystem of EMBL GEMs Micromonospora siamensis DSM 45097, a genome-scale metabolic model of Micromonospora siamensis DSM 45097. It holds 8 reactions and 11 genes.
The model file names no subsystems; reactions are grouped by the subsystem or pathway that their identifiers have in BiGG, VMH, KEGG or MetaCyc, so a group may be only a fragment of its pathway.

- D-Glucose 6-phosphate + NADP+ <-> 6-phospho-D-glucono-1,5-lactone + H+ + NADPH in the cytosol. Glucose 6-phosphate dehydrogenase (EC 1.1.1.49), encoded by WP_088972238.1.
- 6-phospho-D-glucono-1,5-lactone + H2O -> 6-Phospho-D-gluconate + H+ in the cytosol. 6-phosphogluconolactonase (EC 3.1.1.31), encoded by WP_088972240.1 or WP_088972887.1.
- 6-Phospho-D-gluconate + NADP+ -> CO2 + NADPH + D-Ribulose 5-phosphate in the cytosol. Phosphogluconate dehydrogenase (EC 1.1.1.44), encoded by WP_088969045.1 or WP_088972695.1.
- D-Ribulose 5-phosphate <-> D-Xylulose 5-phosphate in the cytosol. Ribulose 5-phosphate 3-epimerase (EC 5.1.3.1), encoded by WP_088970971.1.
- Alpha-D-Ribose 5-phosphate + D-Xylulose 5-phosphate <-> Glyceraldehyde 3-phosphate + Sedoheptulose 7-phosphate in the cytosol. Transketolase (EC 2.2.1.1), encoded by WP_088972236.1 or (WP_088968925.1 and WP_088973386.1).
- Glyceraldehyde 3-phosphate + Sedoheptulose 7-phosphate <-> D-Erythrose 4-phosphate + D-Fructose 6-phosphate in the cytosol. Transaldolase (EC 2.2.1.2), encoded by WP_088973876.1.
- D-Erythrose 4-phosphate + D-Xylulose 5-phosphate <-> D-Fructose 6-phosphate + Glyceraldehyde 3-phosphate in the cytosol. Transketolase (EC 2.2.1.1), encoded by WP_088972236.1 or (WP_088968925.1 and WP_088973386.1).
- Alpha-D-Ribose 5-phosphate <-> D-Ribulose 5-phosphate in the cytosol. Ribose-5-phosphate isomerase (EC 5.3.1.6), encoded by WP_088972784.1.